A KEGG organism pathway
Organism: Svornostia abyssi (Prokaryotes > Bacteria > Actinomycetota > Svornostia)
Genes are placed on KEGG's reference pathway by orthology. The organism may not use every step.

[Reaction sequence 1 (genes listed for only part of it)]
(1) GTP => 2,5-Diamino-6-(5-phospho-D-ribosylamino)pyrimidin-4(3H)-one. GTP + 4 H2O <=> Formate + 2,5-Diamino-6-(5-phospho-D-ribosylamino)pyrimidin-4(3H)-one + 2 Orthophosphate (R00425, EC 3.5.4.25). Catalysed by 3,4-dihydroxy 2-butanone 4-phosphate synthase / GTP cyclohydrolase II: LRS13_15430.
(2) 2,5-Diamino-6-(5-phospho-D-ribosylamino)pyrimidin-4(3H)-one => 5-Amino-6-(5'-phosphoribosylamino)uracil. 2,5-Diamino-6-(5-phospho-D-ribosylamino)pyrimidin-4(3H)-one + H2O <=> 5-Amino-6-(5'-phosphoribosylamino)uracil + Ammonia (R03459, EC 3.5.4.26). Catalysed by diaminohydroxyphosphoribosylaminopyrimidine deaminase / 5-amino-6-(5-phosphoribosylamino)uracil reductase: ribD (LRS13_15420).
(3) 5-Amino-6-(5'-phosphoribosylamino)uracil => 5-Amino-6-(5'-phospho-D-ribitylamino)uracil. 5-Amino-6-(5'-phospho-D-ribitylamino)uracil + NADP+ <=> 5-Amino-6-(5'-phosphoribosylamino)uracil + NADPH + H+ (R03458, EC 1.1.1.193). Catalysed by diaminohydroxyphosphoribosylaminopyrimidine deaminase / 5-amino-6-(5-phosphoribosylamino)uracil reductase: ribD.
(4) 5-Amino-6-(5'-phospho-D-ribitylamino)uracil => 5-Amino-6-(1-D-ribitylamino)uracil. Reaction R07280. No gene is listed for this step.
(5) New starting compound: D-Ribulose 5-phosphate => L-3,4-Dihydroxybutan-2-one 4-phosphate. D-Ribulose 5-phosphate <=> L-3,4-Dihydroxybutan-2-one 4-phosphate + Formate (R07281, EC 4.1.99.12). Catalysed by 3,4-dihydroxy 2-butanone 4-phosphate synthase / GTP cyclohydrolase II: LRS13_15430.
(6) 5-Amino-6-(1-D-ribitylamino)uracil + L-3,4-Dihydroxybutan-2-one 4-phosphate => 6,7-Dimethyl-8-(D-ribityl)lumazine. 5-Amino-6-(1-D-ribitylamino)uracil + L-3,4-Dihydroxybutan-2-one 4-phosphate <=> 6,7-Dimethyl-8-(D-ribityl)lumazine + 2 H2O + Orthophosphate (R04457, EC 2.5.1.78). Catalysed by 6,7-dimethyl-8-ribityllumazine synthase: ribH (LRS13_15435).
(7) 6,7-Dimethyl-8-(D-ribityl)lumazine => Riboflavin. 2 6,7-Dimethyl-8-(D-ribityl)lumazine <=> Riboflavin + 5-Amino-6-(1-D-ribitylamino)uracil (R00066, EC 2.5.1.9). Catalysed by riboflavin synthase: LRS13_15425.
(8) Riboflavin => FMN. ATP + Riboflavin <=> ADP + FMN (R00549, EC 2.7.1.26). Catalysed by riboflavin kinase / FMN adenylyltransferase: LRS13_17535.
(9) FMN => FAD. ATP + FMN <=> Diphosphate + FAD (R00161, EC 2.7.7.2). Catalysed by riboflavin kinase / FMN adenylyltransferase: LRS13_17535.

[Further reactions]
  FMN => Reduced FMN. Reduced FMN + NADP+ <=> FMN + NADPH + H+ (R05706, EC 1.5.1.38). Catalysed by FMN reductase: LRS13_07740, LRS13_07745.
  Dimethylallyl diphosphate => Dimethylallyl phosphate. Dimethylallyl diphosphate + H2O <=> Dimethylallyl phosphate + Orthophosphate (R12896, EC 3.6.1.-). Catalysed by ADP-ribose diphosphatase: LRS13_18230.

The pathway described above: Riboflavin metabolism - Svornostia abyssi
KEGG pathway pbaj00740
Class: Metabolism > Metabolism of cofactors and vitamins
